Photosynthesis - antenna proteins - Citrus sinensis (Valencia orange)
KEGG pathway cit00196
Organism: Citrus sinensis (Valencia orange) (Eukaryotes > Plants > Eudicots > Rue family)
Projected from a reference pathway through KEGG orthologs, so not all of it need apply to this organism.
Class: Metabolism > Energy metabolism

The chlorophyll-binding subunits of photosystems I and II are internal antenna light-harvesting proteins of oxygenic photosynthesis. The antenna proteins that exist in phycobilisomes in cyanobacteria and light-harvesting chlorophyll protein complexes in green plants act as peripheral antenna systems, enabling more efficient absorption of light energy.

## Genes
* 102629975: chlorophyll A-b binding protein 6, chloroplastic [K08907]
* 102607051: photosystem I chlorophyll a/b-binding protein 6, chloroplastic isoform X1 [K08908]
* 102608150: chlorophyll A-b binding protein, chloroplastic [K08908]
* 102613923: chlorophyll A-b binding protein 8, chloroplastic [K08909]
* 102630539: chlorophyll A-b binding protein P4, chloroplastic [K08910]
* 102613058: photosystem I chlorophyll a/b-binding protein 5, chloroplastic [K08911]
* 102625299: chlorophyll A-b binding protein of LHCII type 1 [K08912]
* 102625853: chlorophyll A-b binding protein of LHCII type 1 [K08912]
* 102626435: chlorophyll A-b binding protein of LHCII type 1 [K08912]
* 102610533: chlorophyll A-b binding protein 151, chloroplastic [K08913]
* 102625194: chlorophyll A-b binding protein 13, chloroplastic [K08914]
* 102577995: chlorophyll A-b binding protein CP29.3, chloroplastic [K08915]
* 102627462: chlorophyll A-b binding protein CP29.1, chloroplastic [K08915]
* 102609195: chlorophyll A-b binding protein CP26, chloroplastic [K08916]
* 102609463: chlorophyll A-b binding protein CP24 10A, chloroplastic [K08917]
* 102612622: chlorophyll A-b binding protein 7, chloroplastic isoform X1 [K14172]
